A KEGG organism pathway
Organism: Burkholderia humptydooensis FDAARGOS_899 (Prokaryotes > Bacteria > Betaproteobacteria > Burkholderia)
Projected from a reference pathway through KEGG orthologs, so not all of it need apply to this organism.

Reactions:
- Geranoyl-CoA => 3-(4-Methylpent-3-en-1-yl)pent-2-enedioyl-CoA. ATP + Geranoyl-CoA + HCO3- <=> ADP + Orthophosphate + 3-(4-Methylpent-3-en-1-yl)pent-2-enedioyl-CoA (R03494, EC 6.4.1.5). Catalysed by geranyl-CoA carboxylase alpha subunit: I6G56_28275; geranyl-CoA carboxylase beta subunit: I6G56_28260.
- 3-(4-Methylpent-3-en-1-yl)pent-2-enedioyl-CoA => 3-Hydroxy-3-(4-methylpent-3-en-1-yl)glutaryl-CoA. 3-Hydroxy-3-(4-methylpent-3-en-1-yl)glutaryl-CoA <=> 3-(4-Methylpent-3-en-1-yl)pent-2-enedioyl-CoA + H2O (R03493, EC 4.2.1.57). Catalysed by isohexenylglutaconyl-CoA hydratase: I6G56_28270.
- 3-Hydroxy-3-(4-methylpent-3-en-1-yl)glutaryl-CoA => 7-Methyl-3-oxo-6-octenoyl-CoA. 3-Hydroxy-3-(4-methylpent-3-en-1-yl)glutaryl-CoA <=> 7-Methyl-3-oxo-6-octenoyl-CoA + Acetate (R08090, EC 4.1.3.4). Catalysed by hydroxymethylglutaryl-CoA lyase: I6G56_03120.
- 7-Methyl-3-oxo-6-octenoyl-CoA => 5-Methylhex-4-enoyl-CoA. 7-Methyl-3-oxo-6-octenoyl-CoA + CoA <=> 5-Methylhex-4-enoyl-CoA + Acetyl-CoA (R08091, EC 2.3.1.16). Catalysed by acetyl-CoA acyltransferase: I6G56_04440, I6G56_12450.
- (2E)-5-Methylhexa-2,4-dienoyl-CoA => 3-Hydroxy-5-methylhex-4-enoyl-CoA. (2E)-5-Methylhexa-2,4-dienoyl-CoA + H2O <=> 3-Hydroxy-5-methylhex-4-enoyl-CoA (R08093, EC 4.2.1.17). Catalysed by enoyl-CoA hydratase: I6G56_18040; 3-hydroxyacyl-CoA dehydrogenase / enoyl-CoA hydratase / 3-hydroxybutyryl-CoA epimerase: I6G56_01810.
- 3-Hydroxy-5-methylhex-4-enoyl-CoA => 5-Methyl-3-oxo-4-hexenoyl-CoA. 3-Hydroxy-5-methylhex-4-enoyl-CoA + NAD+ <=> 5-Methyl-3-oxo-4-hexenoyl-CoA + NADH + H+ (R08094, EC 1.1.1.35). Catalysed by 3-hydroxyacyl-CoA dehydrogenase / enoyl-CoA hydratase / 3-hydroxybutyryl-CoA epimerase: I6G56_01810.
- 5-Methyl-3-oxo-4-hexenoyl-CoA => 3-Methylcrotonyl-CoA. 5-Methyl-3-oxo-4-hexenoyl-CoA + CoA <=> 3-Methylcrotonyl-CoA + Acetyl-CoA (R08095, EC 2.3.1.16). Catalysed by acetyl-CoA acyltransferase: I6G56_04440, I6G56_12450.
- cis-2-Methyl-5-isopropylhexa-2,5-dienoyl-CoA => 3-Hydroxy-2,6-dimethyl-5-methylene-heptanoyl-CoA. cis-2-Methyl-5-isopropylhexa-2,5-dienoyl-CoA + H2O <=> 3-Hydroxy-2,6-dimethyl-5-methylene-heptanoyl-CoA (R06411, EC 4.2.1.17). Catalysed by enoyl-CoA hydratase: I6G56_18040; 3-hydroxyacyl-CoA dehydrogenase / enoyl-CoA hydratase / 3-hydroxybutyryl-CoA epimerase: I6G56_01810.
- trans-2-Methyl-5-isopropylhexa-2,5-dienoyl-CoA => 3-Hydroxy-2,6-dimethyl-5-methylene-heptanoyl-CoA. trans-2-Methyl-5-isopropylhexa-2,5-dienoyl-CoA + H2O <=> 3-Hydroxy-2,6-dimethyl-5-methylene-heptanoyl-CoA (R06412, EC 4.2.1.17). Catalysed by enoyl-CoA hydratase: I6G56_18040; 3-hydroxyacyl-CoA dehydrogenase / enoyl-CoA hydratase / 3-hydroxybutyryl-CoA epimerase: I6G56_01810.
- Links (R)-(+)-Citronellal and Citronellate. (R)-(+)-Citronellal + NAD+ + H2O <=> Citronellate + NADH + H+ (R08087, EC 1.2.1.-). Catalysed by citronellol/citronellal dehydrogenase: I6G56_28255.
- Citronellyl-CoA => Geranoyl-CoA. Citronellyl-CoA + Acceptor <=> Geranoyl-CoA + Reduced acceptor (R08089, EC 1.3.99.-). Catalysed by citronellyl-CoA dehydrogenase: I6G56_28265.
- Links (S)-(-)-Citronellal and Citronellate. (S)-(-)-Citronellal + NAD+ + H2O <=> Citronellate + NADH + H+ (R08096, EC 1.2.1.-). Catalysed by citronellol/citronellal dehydrogenase: I6G56_28255.
- Links beta-Citronellol and (R)-(+)-Citronellal. beta-Citronellol + NAD+ <=> (R)-(+)-Citronellal + NADH + H+ (R10125, EC 1.1.1.-). Catalysed by citronellol/citronellal dehydrogenase: I6G56_28255.
- Links (-)-Citronellol and (S)-(-)-Citronellal. (-)-Citronellol + NAD+ <=> (S)-(-)-Citronellal + NADH + H+ (R10126, EC 1.1.1.-). Catalysed by citronellol/citronellal dehydrogenase: I6G56_28255.

The pathway described above: Pinene, camphor and geraniol degradation - Burkholderia humptydooensis FDAARGOS_899
KEGG pathway bhg00907
Class: Metabolism > Metabolism of terpenoids and polyketides
